# Pyruvate metabolism - Pseudomonas wayambapalatensis
KEGG pathway pwy00620
Organism: Pseudomonas wayambapalatensis (Prokaryotes > Bacteria > other Gammaproteobacteria > Pseudomonas)
Derived from the reference map by orthology, which does not show that the pathway is active here.
Class: Metabolism > Carbohydrate metabolism

C4-dicarboxylic acid cycle, NADP - malic enzyme type (module M00172, partly present)
Step 1: Phosphoenolpyruvate => Oxaloacetate. Orthophosphate + Oxaloacetate <=> H2O + Phosphoenolpyruvate + CO2 (R00345, EC 4.1.1.31). Catalysed by phosphoenolpyruvate carboxylase: ppc (HU734_020170).
Step 2: Oxaloacetate <=> (S)-Malate. Reaction R00343. No gene is listed for this step.
Step 3: (S)-Malate <=> Pyruvate + CO2. (S)-Malate + NADP+ <=> Pyruvate + CO2 + NADPH + H+ (R00216, EC 1.1.1.40). Catalysed by malate dehydrogenase (oxaloacetate-decarboxylating)(NADP+): HU734_002190.
Step 4: Pyruvate <=> Phosphoenolpyruvate. Reaction R00206. No gene is listed for this step.

Further reactions
- Enzyme N6-(dihydrolipoyl)lysine <=> Enzyme N6-(lipoyl)lysine. Enzyme N6-(dihydrolipoyl)lysine + NAD+ <=> Enzyme N6-(lipoyl)lysine + NADH + H+ (R07618, EC 1.8.1.4). Catalysed by dihydrolipoyl dehydrogenase: lpdA (HU734_001025), lpdA (HU734_008335), lpdA (HU734_009345).
- Acetyl-CoA <=> Acetyl phosphate. Acetyl-CoA + Orthophosphate <=> CoA + Acetyl phosphate (R00230, EC 2.3.1.8). Catalysed by phosphate acetyltransferase: pta (HU734_022010).
- Pyruvate <=> Phosphoenolpyruvate. ATP + Pyruvate + H2O <=> AMP + Phosphoenolpyruvate + Orthophosphate (R00199, EC 2.7.9.2). Catalysed by pyruvate, water dikinase: ppsA (HU734_017560).
- Phosphoenolpyruvate => Pyruvate. ATP + Pyruvate <=> ADP + Phosphoenolpyruvate (R00200, EC 2.7.1.40). Catalysed by pyruvate kinase: pyk (HU734_006030), pyk (HU734_017695).
- Acetate <=> Acetyl-CoA. ATP + Acetate + CoA <=> ADP + Acetyl-CoA + Orthophosphate (R00229, EC 6.2.1.13). Catalysed by acetate---CoA ligase (ADP-forming): HU734_015270.
- Acetate <=> Acetyl adenylate. ATP + Acetate <=> Diphosphate + Acetyl adenylate (R00316, EC 6.2.1.1). Catalysed by acetyl-CoA synthetase: acs (HU734_008210), HU734_009620, acs (HU734_022360).
- Acetyl adenylate <=> Acetyl-CoA. Acetyl adenylate + CoA <=> AMP + Acetyl-CoA (R00236, EC 6.2.1.1). Catalysed by acetyl-CoA synthetase: acs, HU734_009620.
- Acetyl-CoA => Acetoacetyl-CoA. 2 Acetyl-CoA <=> CoA + Acetoacetyl-CoA (R00238, EC 2.3.1.9). Catalysed by acetyl-CoA C-acetyltransferase: HU734_004120, HU734_009630, HU734_012675, HU734_021415.
- Pyruvate => Oxaloacetate. ATP + Pyruvate + HCO3- <=> ADP + Orthophosphate + Oxaloacetate (R00344, EC 6.4.1.1). Catalysed by pyruvate carboxylase subunit A: HU734_001130; pyruvate carboxylase subunit B: oadA (HU734_001135).
- Oxaloacetate => Pyruvate. Oxaloacetate <=> Pyruvate + CO2 (R00217, EC 4.1.1.112). Catalysed by oxaloacetate decarboxylase: HU734_006185.
- Acetate <=> Acetyl-CoA. Succinyl-CoA + Acetate <=> Acetyl-CoA + Succinate (R10343, EC 2.8.3.18). Catalysed by succinyl-CoA:acetate CoA-transferase: HU734_001425.
- Acetyl-CoA => Malonyl-CoA. ATP + Acetyl-CoA + HCO3- <=> ADP + Orthophosphate + Malonyl-CoA (R00742, EC 6.4.1.2). Catalysed by acetyl-CoA carboxylase, biotin carboxylase subunit: accC (HU734_003935); acetyl-CoA carboxylase carboxyl transferase subunit alpha: accA (HU734_006490); acetyl-CoA carboxylase carboxyl transferase subunit beta: accD (HU734_018015); acetyl-CoA carboxylase biotin carboxyl carrier protein: accB (HU734_003940).
- Acetyl-CoA => alpha-Isopropylmalate. alpha-Isopropylmalate + CoA <=> Acetyl-CoA + 3-Methyl-2-oxobutanoic acid + H2O (R01213, EC 2.3.3.13). Catalysed by 2-isopropylmalate synthase: leuA (HU734_020650).
- (R)-Lactate => Pyruvate. (R)-Lactate + Acceptor <=> Pyruvate + Reduced acceptor (R00297, EC 1.1.99.6). Catalysed by D-lactate dehydrogenase: HU734_022545.
- (R)-Lactate <=> Pyruvate. (R)-Lactate + NAD+ <=> Pyruvate + NADH + H+ (R00704, EC 1.1.1.28). Catalysed by D-lactate dehydrogenase: HU734_019215.
- Phosphoenolpyruvate => Pyruvate. Nucleoside triphosphate + Pyruvate <=> NDP + Phosphoenolpyruvate (R02320, EC 2.7.1.40). Catalysed by pyruvate kinase: pyk.
- (S)-Malate <=> Fumarate. (S)-Malate <=> Fumarate + H2O (R01082, EC 4.2.1.2). Catalysed by fumarate hydratase, class I: HU734_006020; fumarate hydratase, class II: HU734_007580, HU734_021020.
- (S)-Malate <=> Oxaloacetate. (S)-Malate + FAD <=> Oxaloacetate + FADH2 (R01257, EC 1.1.5.4). Catalysed by malate dehydrogenase (quinone): mqo (HU734_019140), mqo (HU734_021695).
- (S)-Lactate => Pyruvate. (S)-Lactate + 2 Ferricytochrome c <=> Pyruvate + 2 Ferrocytochrome c + 2 H+ (R00196, EC 1.1.2.3). Catalysed by L-lactate dehydrogenase (cytochrome): lldD (HU734_022540).
- Ethanol <=> Acetaldehyde. Ethanol + NADP+ <=> Acetaldehyde + NADPH + H+ (R00746, EC 1.1.1.2). Catalysed by alcohol/geraniol dehydrogenase (NADP+): HU734_013545; alcohol dehydrogenase (NADP+): HU734_014995.
- Acetaldehyde <=> Acetate. Acetaldehyde + NADP+ + H2O <=> Acetate + NADPH + H+ (R00711, EC 1.2.1.-). Catalysed by aldehyde dehydrogenase: HU734_023080.
- Ethanol <=> Acetaldehyde. Ethanol + NAD+ <=> Acetaldehyde + NADH + H+ (R00754, EC 1.1.1.1). Catalysed by alcohol dehydrogenase: HU734_003585; S-(hydroxymethyl)glutathione dehydrogenase / alcohol dehydrogenase: HU734_006530; alcohol dehydrogenase: yiaY (HU734_015570).
- (R)-S-Lactoylglutathione => (R)-Lactate. (R)-S-Lactoylglutathione + H2O <=> Glutathione + (R)-Lactate (R01736, EC 3.1.2.6). Catalysed by hydroxyacylglutathione hydrolase: gloB (HU734_009550), HU734_022020.
- Methylglyoxal => Pyruvate. Methylglyoxal + NAD+ + H2O <=> Pyruvate + NADH + H+ (R00203, EC 1.2.1.22). Catalysed by lactaldehyde dehydrogenase / glycolaldehyde dehydrogenase: aldA (HU734_011985).
- (S)-Lactaldehyde => (S)-Lactate. (S)-Lactaldehyde + NAD+ + H2O <=> (S)-Lactate + NADH + H+ (R01446, EC 1.2.1.22). Catalysed by lactaldehyde dehydrogenase / glycolaldehyde dehydrogenase: aldA.
- (R)-S-Lactoylglutathione <=> Methylglyoxal. (R)-S-Lactoylglutathione <=> Glutathione + Methylglyoxal (R02530, EC 4.4.1.5). Catalysed by lactoylglutathione lyase: gloA (HU734_012830).

Other genes on the map
- HU734_005355: D-glycerate dehydrogenase [K00090; EC 1.1.1.79, 1.1.1.81, 1.1.1.215]

Compounds on the reference map, across all species
Pyruvate; Acetyl-CoA; Acetate; Oxaloacetate; Succinate; Formate; Thiamin diphosphate; Phosphoenolpyruvate; Malonyl-CoA; Acetaldehyde; Fumarate; (S)-Malate; (S)-Lactate; Acetyl phosphate; (R)-Lactate; Acetoacetyl-CoA; (S)-Lactaldehyde; Ethanol; Methylglyoxal; (R)-Lactaldehyde; (R)-2-Hydroxybutane-1,2,4-tricarboxylate; (R)-2-Ethylmalate; alpha-Isopropylmalate; Acetylenedicarboxylate; (R)-S-Lactoylglutathione; 2-Hydroxyethylenedicarboxylate; 2-(alpha-Hydroxyethyl)thiamine diphosphate; Acetyl adenylate; 2-Propylmalate; Enzyme N6-(lipoyl)lysine; Enzyme N6-(dihydrolipoyl)lysine; [Dihydrolipoyllysine-residue acetyltransferase] S-acetyldihydrolipoyllysine

Related pathways
- Glycolysis / Gluconeogenesis; Citrate cycle (TCA cycle); Fatty acid biosynthesis; Alanine, aspartate and glutamate metabolism; Glycine, serine and threonine metabolism; Valine, leucine and isoleucine biosynthesis; Lysine biosynthesis; Glyoxylate and dicarboxylate metabolism; Propanoate metabolism; Butanoate metabolism; Nicotinate and nicotinamide metabolism
